Photosynthesis > CAM/C4 photosynthesis
Oryza sativa Japonica Group, MapMan bin assignment (MapMan store resource 541)

Identifier: 1.4
Parent bin: Photosynthesis
Child terms with annotated genes: Photosynthesis > CAM/C4 photosynthesis > phosphoenolpyruvate (PEP) carboxylase activity (8); Photosynthesis > CAM/C4 photosynthesis > NAD-dependent malate dehydrogenase (2)

Photosynthesis > CAM/C4 photosynthesis > phosphoenolpyruvate (PEP) carboxylase activity (8):
LOC4325309 LOC4325531 LOC4326138 LOC4328859 LOC4330031 LOC4331076 LOC4345387 LOC4346699

Photosynthesis > CAM/C4 photosynthesis > NAD-dependent malate dehydrogenase (2):
LOC4336595, LOC4348905
